Organism: Rattus norvegicus (translated from human by orthology)
Evidence: text mining, prediction, high-throughput screens or automatic expansion of pathway diagrams; not curated as such by hand

Text-mined or predicted regulation:
- Transcription factors without a cited paper, each regulates transcription of [this gene product]: Egr1, Ets1, Foxa1, Gata2, Hnf4a, Mitf, Runx1, Tal1 [PAZAR, DoRothEA confidence D]; Kmt2a [ReMap, DoRothEA confidence D]

Target: Rap1gds1
Identifier: A0A0G2K1D2